L-serine biosynthesis in Plasticicumulans acidivorans

Class: Amino-acid biosynthesis. Proteins placed by automatic annotation (unreviewed entries).

Sub-pathway: L-serine from 3-phospho-D-glycerate
Step 1 of 3: phosphoglycerate dehydrogenase (EC 1.1.1.95); 2-oxoglutarate reductase (EC 1.1.1.399). Genes: C7443_101399 (A0A317N0W6)
  (2R)-3-phosphoglycerate + NAD(+) = 3-phosphooxypyruvate + NADH + H(+) [RHEA:12641]
  (R)-2-hydroxyglutarate + NAD(+) = 2-oxoglutarate + NADH + H(+) [RHEA:49612]
Step 2 of 3: phosphoserine transaminase (EC 2.6.1.52). Genes: serC (C7443_11030, A0A317MRI7)
  O-phospho-L-serine + 2-oxoglutarate = 3-phosphooxypyruvate + L-glutamate [RHEA:14329]
  4-(phosphooxy)-L-threonine + 2-oxoglutarate = (R)-3-hydroxy-2-oxo-4-phosphooxybutanoate + L-glutamate [RHEA:16573]
